Organism: Mus musculus (translated from human by orthology)
Evidence: text mining, prediction, high-throughput screens or automatic expansion of pathway diagrams; not curated as such by hand

Text-mined or predicted regulation:
Transcription factors without a cited paper, each regulates transcription of [this gene product]: Ets1, Foxa1, Gata2, Spi1 [PAZAR, DoRothEA confidence D]; Six5 [ENCODE-proximal]

Target: Zfp235
Identifier: Q499D5